Menaquinone biosynthesis in Halobaculum magnesiiphilum NBRC 109044

Genome GCF_019823105.1 (Euryarchaeota); 7 of 12 orthologous groups present.

- MenF, Isochorismate synthase (COG1169; EC 5.4.4.2): K6T50_RS05665 (WP_222608426.1, 453 aa)
  chorismate = isochorismate
- MenD, 2-succinyl-5-enolpyruvyl-6-hydroxy-3-cyclohexene-1-carboxylate synthase (COG1165; EC 2.2.1.9): K6T50_RS04890 (WP_222608281.1, 607 aa)
  isochorismate + 2-oxoglutarate + H(+) = 5-enolpyruvoyl-6-hydroxy-2-succinyl-cyclohex-3-ene-1-carboxylate + CO2
- MenH, 2-succinyl-6-hydroxy-2,4-cyclohexadiene-1-carboxylate synthase (COG0596; EC 4.2.99.20): K6T50_RS01530 (WP_222607692.1, 256 aa), K6T50_RS06615 (WP_222608604.1, 300 aa), K6T50_RS06700 (WP_222608620.1, 294 aa), K6T50_RS09905 (WP_222606446.1, 263 aa), K6T50_RS13565 (WP_222607105.1, 323 aa), K6T50_RS13580 (WP_222607108.1, 286 aa), K6T50_RS16605 (WP_222609361.1, 154 aa), K6T50_RS16665 (WP_225935476.1, 285 aa), K6T50_RS17375 (WP_222609494.1, 269 aa)
  5-enolpyruvoyl-6-hydroxy-2-succinyl-cyclohex-3-ene-1-carboxylate = (1R,6R)-6-hydroxy-2-succinyl-cyclohexa-2,4-diene-1-carboxylate + pyruvate
- MenE/FadK, O-succinylbenzoic acid-CoA ligase (COG0318; EC 6.2.1.26): K6T50_RS04060 (WP_222608130.1, 274 aa), K6T50_RS04850 (WP_222608274.1, 518 aa), K6T50_RS05285 (WP_222608355.1, 616 aa), K6T50_RS10630 (WP_222606576.1, 536 aa), K6T50_RS15985 (WP_222608962.1, 526 aa), K6T50_RS16005 (WP_222608966.1, 528 aa), K6T50_RS17370 (WP_222609493.1, 551 aa)
  2-succinylbenzoate + ATP + CoA = 2-succinylbenzoyl-CoA + AMP + diphosphate
- MenB, 1,4-dihydroxy-2-naphthoyl-CoA synthase (COG0447; EC 4.1.3.36): K6T50_RS04875 (WP_225935374.1, 325 aa)
  2-succinylbenzoyl-CoA + H(+) = 1,4-dihydroxy-2-naphthoyl-CoA + H2O
- FadM, 1,4-dihydroxy-2-naphthoyl-CoA hydrolase (COG0824; EC 3.1.2.28): K6T50_RS12855 (WP_222606979.1, 128 aa)
  1,4-dihydroxy-2-naphthoyl-CoA + H2O = 1,4-dihydroxy-2-naphthoate + CoA + H(+)
- MenA, 1,4-dihydroxy-2-naphthoate polyprenyltransferase (COG1575; EC 2.5.1.74): K6T50_RS04865 (WP_222608277.1, 315 aa), K6T50_RS06685 (WP_222608617.1, 424 aa)
  an all-trans-polyprenyl diphosphate + 1,4-dihydroxy-2-naphthoate + H(+) = a 2-demethylmenaquinol + CO2 + diphosphate
Not found in this genome: MenC (COG1441), MqnA (COG1427), Add (COG1816), MtnN (COG0775), MqnD (COG2107)
